Clusters of the STRING functional association network
Organism: Aegilops tauschii

HOPS complex: A0A452XJ65 (CNH domain-containing protein); A0A453BUW8 (Vacuolar protein sorting-associated protein 11 homolog); A0A453DER0 (Vacuolar protein sorting-associated protein 41 homolog); A0A453F6Z9 (Protein VACUOLELESS1); A0A453H826 (CNH domain-containing protein); A0A453K2J8 (Uncharacterized protein); A0A453LRN8 (Pep3_Vps18 domain-containing protein); A0A453N3A9 (Uncharacterized protein); A0A453PVI8 (Uncharacterized protein); A0A453SYP8 (Vps8 domain-containing protein)
HOPS complex: A0A453BUW8 (Vacuolar protein sorting-associated protein 11 homolog); A0A453DER0 (Vacuolar protein sorting-associated protein 41 homolog); A0A453F6Z9 (Protein VACUOLELESS1); A0A453K2J8 (Uncharacterized protein); A0A453LRN8 (Pep3_Vps18 domain-containing protein)
WNT ligand biogenesis and trafficking, and Rab-GAP-TBC domain: A0A453HWL0 (Uncharacterized protein); A0A453IJ13 (Uncharacterized protein); A0A453M4B0 (Vacuolar protein sorting-associated protein 35); A0A453NVL7 (Vacuolar protein sorting-associated protein 29); A0A453RL26 (Rab-GAP TBC domain-containing protein); A0A453T1K7 (Rab-GAP TBC domain-containing protein)
Mixed, incl. BEACH domain, and D-ribulokinase activity: A0A452XSU6 (Uncharacterized protein); A0A452YDP0 (WD_REPEATS_REGION domain-containing protein); A0A453LRH5 (Uncharacterized protein); A0A453NNQ8 (Uncharacterized protein); A0A453S6I9 (Uncharacterized protein); A0A453SGE0 (AvrRpt-cleavage domain-containing protein)
Brix domain, and Mak16 protein: A0A452XV25 (Uncharacterized protein); A0A453DX65 (Protein MAK16 homolog); A0A453I4R9 (Brix domain-containing protein); A0A453P4Y9 (Uncharacterized protein); A0A453QL02 (Brix domain-containing protein)
Putative GTP-ase activating proteins for the small GTPase, ARF: A0A452Z000 (Uncharacterized protein); A0A453BAD9 (Arf-GAP domain-containing protein); A0A453GNX5 (Uncharacterized protein); A0A453ID64 (Arf-GAP domain-containing protein); A0A453IW78 (Cystatin domain-containing protein); A0A453P4X8 (Uncharacterized protein)
Endosomal Sorting Complex Required For Transport (ESCRT), and Regulator of Vps4 activity in the MVB pathway: A0A452XIF9 (Uncharacterized protein); A0A452XIK1 (Uncharacterized protein); A0A452YEF1 (BRO1 domain-containing protein); A0A452YF93 (Uncharacterized protein); A0A452YHV6 (BRO1 domain-containing protein); A0A452YI23 (BRO1 domain-containing protein); A0A452Z896 (Uncharacterized protein); A0A452ZFX3 (Uncharacterized protein); A0A453AQL1 (AAA domain-containing protein); A0A453B7Y8 (Uncharacterized protein); A0A453BIJ2 (Uncharacterized protein); A0A453BZC5 (Ubiquitin carboxyl-terminal hydrolase); A0A453CYI4 (Uncharacterized protein); A0A453DVI9 (Uncharacterized protein); A0A453DVN2 (Uncharacterized protein); A0A453EGW6 (Uncharacterized protein); A0A453FBU7 (Uncharacterized protein); A0A453FP98 (Vacuolar protein sorting-associated protein 28 homolog); A0A453FS33 (Uncharacterized protein); A0A453GH83 (Uncharacterized protein); A0A453GHA5 (Uncharacterized protein); A0A453H6S9 (Uncharacterized protein); A0A453H6X4 (Uncharacterized protein); A0A453HC20 (Uncharacterized protein); A0A453HT98 (Uncharacterized protein); A0A453I9T4 (Uncharacterized protein); A0A453IGT9 (Uncharacterized protein); A0A453IH59 (Uncharacterized protein); A0A453IH73 (Uncharacterized protein); A0A453IYS6 (VPS37 C-terminal domain-containing protein); A0A453J6S6 (Transposase_23 domain-containing protein); A0A453JCE7 (Uncharacterized protein); A0A453JJT5 (Uncharacterized protein); A0A453JPN7 (Uncharacterized protein); A0A453K464 (AAA domain-containing protein); A0A453KCS5 (Uncharacterized protein); A0A453KJA9 (Uncharacterized protein); A0A453LJF5 (Uncharacterized protein); A0A453LLB9 (SB domain-containing protein); A0A453LR26 (Uncharacterized protein); A0A453LR65 (Uncharacterized protein); A0A453M766 (Uncharacterized protein); A0A453M8N9 (FYVE-type domain-containing protein); A0A453MW57 (Uncharacterized protein); A0A453NBJ1 (Uncharacterized protein); A0A453NE14 (Uncharacterized protein); A0A453NEB6 (Uncharacterized protein); A0A453NEP7 (Uncharacterized protein); A0A453NZT4 (Uncharacterized protein); A0A453P5L7 (BRO1 domain-containing protein); A0A453PTA4 (Uncharacterized protein); A0A453Q8G0 (Uncharacterized protein); A0A453QJG6 (Uncharacterized protein); A0A453QTQ5 (Uncharacterized protein); A0A453RF51 (Uncharacterized protein); A0A453S064 (Uncharacterized protein); A0A453SG87 (Uncharacterized protein); A0A453STY1 (Uncharacterized protein); A0A453SWZ7 (Uncharacterized protein); A0A453T760 (Uncharacterized protein)
Sealing of the nuclear envelope (NE) by ESCRT-III, and Multivesicular body membrane: A0A452XIF9 (Uncharacterized protein); A0A452XIK1 (Uncharacterized protein); A0A452YF93 (Uncharacterized protein); A0A452Z896 (Uncharacterized protein); A0A452ZFX3 (Uncharacterized protein); A0A453AQL1 (AAA domain-containing protein); A0A453B7Y8 (Uncharacterized protein); A0A453BIJ2 (Uncharacterized protein); A0A453DVI9 (Uncharacterized protein); A0A453DVN2 (Uncharacterized protein); A0A453EGW6 (Uncharacterized protein); A0A453FBU7 (Uncharacterized protein); A0A453GH83 (Uncharacterized protein); A0A453GHA5 (Uncharacterized protein); A0A453H6S9 (Uncharacterized protein); A0A453H6X4 (Uncharacterized protein); A0A453HT98 (Uncharacterized protein); A0A453I9T4 (Uncharacterized protein); A0A453IGT9 (Uncharacterized protein); A0A453IH59 (Uncharacterized protein); A0A453IH73 (Uncharacterized protein); A0A453J6S6 (Transposase_23 domain-containing protein); A0A453JCE7 (Uncharacterized protein); A0A453JJT5 (Uncharacterized protein); A0A453JPN7 (Uncharacterized protein); A0A453K464 (AAA domain-containing protein); A0A453LJF5 (Uncharacterized protein); A0A453LR26 (Uncharacterized protein); A0A453LR65 (Uncharacterized protein); A0A453MW57 (Uncharacterized protein); A0A453NBJ1 (Uncharacterized protein); A0A453NEB6 (Uncharacterized protein); A0A453Q8G0 (Uncharacterized protein); A0A453QJG6 (Uncharacterized protein); A0A453QTQ5 (Uncharacterized protein); A0A453RF51 (Uncharacterized protein); A0A453S064 (Uncharacterized protein); A0A453STY1 (Uncharacterized protein); A0A453SWZ7 (Uncharacterized protein); A0A453T760 (Uncharacterized protein)
Sealing of the nuclear envelope (NE) by ESCRT-III, and Multivesicular body membrane: A0A452XIF9 (Uncharacterized protein); A0A452XIK1 (Uncharacterized protein); A0A452YF93 (Uncharacterized protein); A0A452Z896 (Uncharacterized protein); A0A452ZFX3 (Uncharacterized protein); A0A453AQL1 (AAA domain-containing protein); A0A453B7Y8 (Uncharacterized protein); A0A453BIJ2 (Uncharacterized protein); A0A453DVI9 (Uncharacterized protein); A0A453DVN2 (Uncharacterized protein); A0A453EGW6 (Uncharacterized protein); A0A453FBU7 (Uncharacterized protein); A0A453GH83 (Uncharacterized protein); A0A453GHA5 (Uncharacterized protein); A0A453H6S9 (Uncharacterized protein); A0A453H6X4 (Uncharacterized protein); A0A453HT98 (Uncharacterized protein); A0A453I9T4 (Uncharacterized protein); A0A453IGT9 (Uncharacterized protein); A0A453IH59 (Uncharacterized protein); A0A453J6S6 (Transposase_23 domain-containing protein); A0A453JCE7 (Uncharacterized protein); A0A453JJT5 (Uncharacterized protein); A0A453JPN7 (Uncharacterized protein); A0A453LJF5 (Uncharacterized protein); A0A453LR26 (Uncharacterized protein); A0A453LR65 (Uncharacterized protein); A0A453MW57 (Uncharacterized protein); A0A453NEB6 (Uncharacterized protein); A0A453QJG6 (Uncharacterized protein); A0A453QTQ5 (Uncharacterized protein); A0A453RF51 (Uncharacterized protein); A0A453STY1 (Uncharacterized protein); A0A453SWZ7 (Uncharacterized protein); A0A453T760 (Uncharacterized protein)
Sealing of the nuclear envelope (NE) by ESCRT-III, and Multivesicular body membrane: A0A452XIK1 (Uncharacterized protein); A0A452YF93 (Uncharacterized protein); A0A452Z896 (Uncharacterized protein); A0A452ZFX3 (Uncharacterized protein); A0A453AQL1 (AAA domain-containing protein); A0A453B7Y8 (Uncharacterized protein); A0A453BIJ2 (Uncharacterized protein); A0A453DVI9 (Uncharacterized protein); A0A453DVN2 (Uncharacterized protein); A0A453EGW6 (Uncharacterized protein); A0A453FBU7 (Uncharacterized protein); A0A453GH83 (Uncharacterized protein); A0A453GHA5 (Uncharacterized protein); A0A453H6S9 (Uncharacterized protein); A0A453H6X4 (Uncharacterized protein); A0A453HT98 (Uncharacterized protein); A0A453IH59 (Uncharacterized protein); A0A453J6S6 (Transposase_23 domain-containing protein); A0A453JCE7 (Uncharacterized protein); A0A453JJT5 (Uncharacterized protein); A0A453LJF5 (Uncharacterized protein); A0A453LR26 (Uncharacterized protein); A0A453LR65 (Uncharacterized protein); A0A453MW57 (Uncharacterized protein); A0A453NEB6 (Uncharacterized protein); A0A453QTQ5 (Uncharacterized protein); A0A453RF51 (Uncharacterized protein); A0A453SWZ7 (Uncharacterized protein); A0A453T760 (Uncharacterized protein)
Sealing of the nuclear envelope (NE) by ESCRT-III, and Multivesicular body membrane: A0A452YF93 (Uncharacterized protein); A0A452ZFX3 (Uncharacterized protein); A0A453AQL1 (AAA domain-containing protein); A0A453B7Y8 (Uncharacterized protein); A0A453BIJ2 (Uncharacterized protein); A0A453DVN2 (Uncharacterized protein); A0A453EGW6 (Uncharacterized protein); A0A453FBU7 (Uncharacterized protein); A0A453GHA5 (Uncharacterized protein); A0A453H6S9 (Uncharacterized protein); A0A453HT98 (Uncharacterized protein); A0A453IH59 (Uncharacterized protein); A0A453J6S6 (Transposase_23 domain-containing protein); A0A453LJF5 (Uncharacterized protein); A0A453LR26 (Uncharacterized protein); A0A453MW57 (Uncharacterized protein); A0A453NEB6 (Uncharacterized protein); A0A453QTQ5 (Uncharacterized protein); A0A453RF51 (Uncharacterized protein); A0A453SWZ7 (Uncharacterized protein); A0A453T760 (Uncharacterized protein)
Snf7, and MIT domain superfamily: A0A452YF93 (Uncharacterized protein); A0A453B7Y8 (Uncharacterized protein); A0A453BIJ2 (Uncharacterized protein); A0A453DVN2 (Uncharacterized protein); A0A453EGW6 (Uncharacterized protein); A0A453FBU7 (Uncharacterized protein); A0A453GHA5 (Uncharacterized protein); A0A453HT98 (Uncharacterized protein); A0A453LJF5 (Uncharacterized protein); A0A453LR26 (Uncharacterized protein); A0A453MW57 (Uncharacterized protein); A0A453NEB6 (Uncharacterized protein); A0A453RF51 (Uncharacterized protein); A0A453SWZ7 (Uncharacterized protein); A0A453T760 (Uncharacterized protein)
Multivesicular body membrane, and Intralumenal vesicle formation: A0A453DVN2 (Uncharacterized protein); A0A453GHA5 (Uncharacterized protein); A0A453HT98 (Uncharacterized protein); A0A453RF51 (Uncharacterized protein); A0A453SWZ7 (Uncharacterized protein)
Snf7, and MIT domain superfamily: A0A453B7Y8 (Uncharacterized protein); A0A453BIJ2 (Uncharacterized protein); A0A453EGW6 (Uncharacterized protein); A0A453LR26 (Uncharacterized protein); A0A453NEB6 (Uncharacterized protein); A0A453T760 (Uncharacterized protein)
Mixed, incl. Negative regulation of meiotic nuclear division, and Phospholipase A2: A0A453IH73 (Uncharacterized protein); A0A453K464 (AAA domain-containing protein); A0A453NBJ1 (Uncharacterized protein); A0A453Q8G0 (Uncharacterized protein); A0A453S064 (Uncharacterized protein)
ESCRT complex, and Endosome to plasma membrane protein transport: A0A452YEF1 (BRO1 domain-containing protein); A0A452YI23 (BRO1 domain-containing protein); A0A453BZC5 (Ubiquitin carboxyl-terminal hydrolase); A0A453CYI4 (Uncharacterized protein); A0A453FP98 (Vacuolar protein sorting-associated protein 28 homolog); A0A453FS33 (Uncharacterized protein); A0A453IYS6 (VPS37 C-terminal domain-containing protein); A0A453KCS5 (Uncharacterized protein); A0A453KJA9 (Uncharacterized protein); A0A453LLB9 (SB domain-containing protein); A0A453M766 (Uncharacterized protein); A0A453M8N9 (FYVE-type domain-containing protein); A0A453NEP7 (Uncharacterized protein); A0A453NZT4 (Uncharacterized protein); A0A453P5L7 (BRO1 domain-containing protein); A0A453PTA4 (Uncharacterized protein); A0A453SG87 (Uncharacterized protein)
Mixed, incl. Endosome to plasma membrane protein transport, and RHOBTB3 ATPase cycle: A0A452YEF1 (BRO1 domain-containing protein); A0A452YI23 (BRO1 domain-containing protein); A0A453BZC5 (Ubiquitin carboxyl-terminal hydrolase); A0A453CYI4 (Uncharacterized protein); A0A453KCS5 (Uncharacterized protein); A0A453KJA9 (Uncharacterized protein); A0A453M766 (Uncharacterized protein); A0A453M8N9 (FYVE-type domain-containing protein); A0A453NEP7 (Uncharacterized protein); A0A453P5L7 (BRO1 domain-containing protein); A0A453PTA4 (Uncharacterized protein); A0A453SG87 (Uncharacterized protein)
Endosome to plasma membrane protein transport, and Snf7: A0A452YEF1 (BRO1 domain-containing protein); A0A452YI23 (BRO1 domain-containing protein); A0A453KCS5 (Uncharacterized protein); A0A453KJA9 (Uncharacterized protein); A0A453P5L7 (BRO1 domain-containing protein); A0A453SG87 (Uncharacterized protein)
ESCRT assembly domain, and ESCRT II complex: A0A453FP98 (Vacuolar protein sorting-associated protein 28 homolog); A0A453FS33 (Uncharacterized protein); A0A453IYS6 (VPS37 C-terminal domain-containing protein); A0A453LLB9 (SB domain-containing protein); A0A453NZT4 (Uncharacterized protein)
Senescence domain, and Phospholipase A2: A0A453D0L8 (Uncharacterized protein); A0A453F9K1 (Uncharacterized protein); A0A453IJ76 (Senescence domain-containing protein); A0A453K621 (Senescence domain-containing protein); A0A453T8U9 (Senescence domain-containing protein)
Endoplasmic reticulum membrane organization, and Steroid binding: A0A452YFE3 (SMP-LTD domain-containing protein); A0A452YJ41 (MSP domain-containing protein); A0A452YJQ5 (Cytochrome b5 heme-binding domain-containing protein); A0A452YJT5 (Cytochrome b5 heme-binding domain-containing protein); A0A452YU93 (PH domain-containing protein); A0A453AJI7 (Uncharacterized protein); A0A453ALD0 (Uncharacterized protein); A0A453B1W2 (Uncharacterized protein); A0A453BAY1 (MSP domain-containing protein); A0A453C457 (Uncharacterized protein); A0A453CFC8 (MSP domain-containing protein); A0A453CP30 (MSP domain-containing protein); A0A453ESP2 (Uncharacterized protein); A0A453EXH1 (Reverse transcriptase domain-containing protein); A0A453EXP1 (Uncharacterized protein); A0A453F9I1 (Uncharacterized protein); A0A453FAX2 (CCHC-type domain-containing protein); A0A453FYE2 (CCHC-type domain-containing protein); A0A453GJC2 (MSP domain-containing protein); A0A453GY84 (Uncharacterized protein); A0A453H3S4 (Uncharacterized protein); A0A453H648 (PH domain-containing protein); A0A453HAY0 (Uncharacterized protein); A0A453HDI8 (Reverse transcriptase domain-containing protein); A0A453HLB6 (Reverse transcriptase domain-containing protein); A0A453HS67 (Uncharacterized protein); A0A453I0G2 (Reverse transcriptase domain-containing protein); A0A453I7E3 (Cytochrome b5 heme-binding domain-containing protein); A0A453I9W6 (Uncharacterized protein); A0A453IEC4 (Uncharacterized protein); A0A453J9T0 (Uncharacterized protein); A0A453JR64 (Uncharacterized protein); A0A453K582 (PH domain-containing protein); A0A453KQP9 (Reverse transcriptase domain-containing protein); A0A453LLW4 (Uncharacterized protein); A0A453MI41 (Uncharacterized protein); A0A453MM68 (MSP domain-containing protein); A0A453NDM0 (Reverse transcriptase domain-containing protein); A0A453NG83 (SMP-LTD domain-containing protein); A0A453NPA9 (Uncharacterized protein); A0A453P5V3 (Cytochrome b5 heme-binding domain-containing protein); A0A453P631 (MSP domain-containing protein); A0A453P737 (MSP domain-containing protein); A0A453P8E2 (MSP domain-containing protein); A0A453PWC1 (CCHC-type domain-containing protein); A0A453Q6C5 (SMP-LTD domain-containing protein); A0A453RLK8 (Uncharacterized protein); A0A453RXE2 (MSP domain-containing protein); A0A453RXF9 (MSP domain-containing protein); A0A453RXK3 (PH domain-containing protein); A0A453RZE5 (MSP domain-containing protein); A0A453S9A7 (Uncharacterized protein); A0A453SH02 (Uncharacterized protein); A0A453SHX6 (Uncharacterized protein); A0A453T3C8 (DUF4283 domain-containing protein)
Endoplasmic reticulum membrane organization, and Steroid binding: A0A452YFE3 (SMP-LTD domain-containing protein); A0A452YJ41 (MSP domain-containing protein); A0A452YJQ5 (Cytochrome b5 heme-binding domain-containing protein); A0A452YJT5 (Cytochrome b5 heme-binding domain-containing protein); A0A452YU93 (PH domain-containing protein); A0A453AJI7 (Uncharacterized protein); A0A453ALD0 (Uncharacterized protein); A0A453B1W2 (Uncharacterized protein); A0A453BAY1 (MSP domain-containing protein); A0A453C457 (Uncharacterized protein); A0A453CFC8 (MSP domain-containing protein); A0A453CP30 (MSP domain-containing protein); A0A453ESP2 (Uncharacterized protein); A0A453EXH1 (Reverse transcriptase domain-containing protein); A0A453F9I1 (Uncharacterized protein); A0A453FAX2 (CCHC-type domain-containing protein); A0A453FYE2 (CCHC-type domain-containing protein); A0A453GJC2 (MSP domain-containing protein); A0A453GY84 (Uncharacterized protein); A0A453H648 (PH domain-containing protein); A0A453HAY0 (Uncharacterized protein); A0A453HLB6 (Reverse transcriptase domain-containing protein); A0A453I0G2 (Reverse transcriptase domain-containing protein); A0A453I7E3 (Cytochrome b5 heme-binding domain-containing protein); A0A453I9W6 (Uncharacterized protein); A0A453IEC4 (Uncharacterized protein); A0A453J9T0 (Uncharacterized protein); A0A453JR64 (Uncharacterized protein); A0A453K582 (PH domain-containing protein); A0A453LLW4 (Uncharacterized protein); A0A453MI41 (Uncharacterized protein); A0A453MM68 (MSP domain-containing protein); A0A453NG83 (SMP-LTD domain-containing protein); A0A453NPA9 (Uncharacterized protein); A0A453P5V3 (Cytochrome b5 heme-binding domain-containing protein); A0A453P631 (MSP domain-containing protein); A0A453P737 (MSP domain-containing protein); A0A453P8E2 (MSP domain-containing protein); A0A453PWC1 (CCHC-type domain-containing protein); A0A453Q6C5 (SMP-LTD domain-containing protein); A0A453RLK8 (Uncharacterized protein); A0A453RXE2 (MSP domain-containing protein); A0A453RXF9 (MSP domain-containing protein); A0A453RXK3 (PH domain-containing protein); A0A453RZE5 (MSP domain-containing protein); A0A453S9A7 (Uncharacterized protein); A0A453SHX6 (Uncharacterized protein); A0A453T3C8 (DUF4283 domain-containing protein)
Endoplasmic reticulum membrane organization, and Steroid binding: A0A452YFE3 (SMP-LTD domain-containing protein); A0A452YJ41 (MSP domain-containing protein); A0A452YJQ5 (Cytochrome b5 heme-binding domain-containing protein); A0A452YJT5 (Cytochrome b5 heme-binding domain-containing protein); A0A452YU93 (PH domain-containing protein); A0A453AJI7 (Uncharacterized protein); A0A453ALD0 (Uncharacterized protein); A0A453B1W2 (Uncharacterized protein); A0A453BAY1 (MSP domain-containing protein); A0A453C457 (Uncharacterized protein); A0A453CFC8 (MSP domain-containing protein); A0A453CP30 (MSP domain-containing protein); A0A453F9I1 (Uncharacterized protein); A0A453FAX2 (CCHC-type domain-containing protein); A0A453FYE2 (CCHC-type domain-containing protein); A0A453GJC2 (MSP domain-containing protein); A0A453GY84 (Uncharacterized protein); A0A453H648 (PH domain-containing protein); A0A453HAY0 (Uncharacterized protein); A0A453I7E3 (Cytochrome b5 heme-binding domain-containing protein); A0A453IEC4 (Uncharacterized protein); A0A453J9T0 (Uncharacterized protein); A0A453JR64 (Uncharacterized protein); A0A453K582 (PH domain-containing protein); A0A453LLW4 (Uncharacterized protein); A0A453MI41 (Uncharacterized protein); A0A453MM68 (MSP domain-containing protein); A0A453NG83 (SMP-LTD domain-containing protein); A0A453NPA9 (Uncharacterized protein); A0A453P5V3 (Cytochrome b5 heme-binding domain-containing protein); A0A453P631 (MSP domain-containing protein); A0A453P737 (MSP domain-containing protein); A0A453P8E2 (MSP domain-containing protein); A0A453PWC1 (CCHC-type domain-containing protein); A0A453Q6C5 (SMP-LTD domain-containing protein); A0A453RLK8 (Uncharacterized protein); A0A453RXE2 (MSP domain-containing protein); A0A453RXF9 (MSP domain-containing protein); A0A453RXK3 (PH domain-containing protein); A0A453RZE5 (MSP domain-containing protein); A0A453S9A7 (Uncharacterized protein); A0A453SHX6 (Uncharacterized protein); A0A453T3C8 (DUF4283 domain-containing protein)
Endoplasmic reticulum membrane organization, and Steroid binding: A0A452YFE3 (SMP-LTD domain-containing protein); A0A452YJ41 (MSP domain-containing protein); A0A452YJQ5 (Cytochrome b5 heme-binding domain-containing protein); A0A452YJT5 (Cytochrome b5 heme-binding domain-containing protein); A0A452YU93 (PH domain-containing protein); A0A453AJI7 (Uncharacterized protein); A0A453ALD0 (Uncharacterized protein); A0A453B1W2 (Uncharacterized protein); A0A453BAY1 (MSP domain-containing protein); A0A453C457 (Uncharacterized protein); A0A453CFC8 (MSP domain-containing protein); A0A453CP30 (MSP domain-containing protein); A0A453FAX2 (CCHC-type domain-containing protein); A0A453GJC2 (MSP domain-containing protein); A0A453GY84 (Uncharacterized protein); A0A453H648 (PH domain-containing protein); A0A453HAY0 (Uncharacterized protein); A0A453I7E3 (Cytochrome b5 heme-binding domain-containing protein); A0A453IEC4 (Uncharacterized protein); A0A453J9T0 (Uncharacterized protein); A0A453JR64 (Uncharacterized protein); A0A453K582 (PH domain-containing protein); A0A453LLW4 (Uncharacterized protein); A0A453MI41 (Uncharacterized protein); A0A453NG83 (SMP-LTD domain-containing protein); A0A453NPA9 (Uncharacterized protein); A0A453P5V3 (Cytochrome b5 heme-binding domain-containing protein); A0A453P631 (MSP domain-containing protein); A0A453P737 (MSP domain-containing protein); A0A453P8E2 (MSP domain-containing protein); A0A453PWC1 (CCHC-type domain-containing protein); A0A453Q6C5 (SMP-LTD domain-containing protein); A0A453RXE2 (MSP domain-containing protein); A0A453RXK3 (PH domain-containing protein); A0A453RZE5 (MSP domain-containing protein); A0A453S9A7 (Uncharacterized protein); A0A453SHX6 (Uncharacterized protein); A0A453T3C8 (DUF4283 domain-containing protein)
Endoplasmic reticulum localization, and Steroid binding: A0A452YFE3 (SMP-LTD domain-containing protein); A0A452YJQ5 (Cytochrome b5 heme-binding domain-containing protein); A0A452YJT5 (Cytochrome b5 heme-binding domain-containing protein); A0A452YU93 (PH domain-containing protein); A0A453AJI7 (Uncharacterized protein); A0A453ALD0 (Uncharacterized protein); A0A453B1W2 (Uncharacterized protein); A0A453BAY1 (MSP domain-containing protein); A0A453C457 (Uncharacterized protein); A0A453CFC8 (MSP domain-containing protein); A0A453CP30 (MSP domain-containing protein); A0A453FAX2 (CCHC-type domain-containing protein); A0A453GJC2 (MSP domain-containing protein); A0A453GY84 (Uncharacterized protein); A0A453HAY0 (Uncharacterized protein); A0A453I7E3 (Cytochrome b5 heme-binding domain-containing protein); A0A453IEC4 (Uncharacterized protein); A0A453J9T0 (Uncharacterized protein); A0A453K582 (PH domain-containing protein); A0A453LLW4 (Uncharacterized protein); A0A453MI41 (Uncharacterized protein); A0A453NG83 (SMP-LTD domain-containing protein); A0A453NPA9 (Uncharacterized protein); A0A453P5V3 (Cytochrome b5 heme-binding domain-containing protein); A0A453P631 (MSP domain-containing protein); A0A453P737 (MSP domain-containing protein); A0A453PWC1 (CCHC-type domain-containing protein); A0A453RXE2 (MSP domain-containing protein); A0A453RXK3 (PH domain-containing protein); A0A453RZE5 (MSP domain-containing protein); A0A453S9A7 (Uncharacterized protein); A0A453SHX6 (Uncharacterized protein); A0A453T3C8 (DUF4283 domain-containing protein)
Endoplasmic reticulum localization, and Steroid binding: A0A452YFE3 (SMP-LTD domain-containing protein); A0A452YJQ5 (Cytochrome b5 heme-binding domain-containing protein); A0A452YJT5 (Cytochrome b5 heme-binding domain-containing protein); A0A452YU93 (PH domain-containing protein); A0A453AJI7 (Uncharacterized protein); A0A453ALD0 (Uncharacterized protein); A0A453B1W2 (Uncharacterized protein); A0A453BAY1 (MSP domain-containing protein); A0A453C457 (Uncharacterized protein); A0A453CFC8 (MSP domain-containing protein); A0A453FAX2 (CCHC-type domain-containing protein); A0A453GJC2 (MSP domain-containing protein); A0A453GY84 (Uncharacterized protein); A0A453I7E3 (Cytochrome b5 heme-binding domain-containing protein); A0A453IEC4 (Uncharacterized protein); A0A453J9T0 (Uncharacterized protein); A0A453K582 (PH domain-containing protein); A0A453MI41 (Uncharacterized protein); A0A453NG83 (SMP-LTD domain-containing protein); A0A453P5V3 (Cytochrome b5 heme-binding domain-containing protein); A0A453P631 (MSP domain-containing protein); A0A453P737 (MSP domain-containing protein); A0A453PWC1 (CCHC-type domain-containing protein); A0A453RXE2 (MSP domain-containing protein); A0A453RZE5 (MSP domain-containing protein); A0A453S9A7 (Uncharacterized protein); A0A453SHX6 (Uncharacterized protein)
